Plant reproduction > flowering > floral meristem identity control > regulatory protein (AP1/CAL/FUL)
Solanum lycopersicum, MapMan bin assignment (MapMan store resource 539)

Identifier: 28.1.4.5
Parent bin: Plant reproduction > flowering > floral meristem identity control

Genes assigned to this bin (5):
- MADS-MC (MADS-box transcription factor MADS-MC)
- MBP20 (MADS-box protein MBP20)
- FUL2 (transcription factor FRUITFULL)
- MBP10 (MADS-box protein MBP10)
- FUL1 (agamous-like MADS-box protein AGL8 homolog)
